# Lysine degradation - Morganella morganii
KEGG pathway mmk00310
Organism: Morganella morganii (Prokaryotes > Bacteria > Enterobacteria > Morganella)
Projected from a reference pathway through KEGG orthologs, so not all of it need apply to this organism.
Class: Metabolism > Amino acid metabolism

Reactions:
5-Oxopentanoate <=> Glutarate. 5-Oxopentanoate + NAD+ + H2O <=> Glutarate + NADH + H+ (R02401, EC 1.2.1.20). Catalysed by succinate-semialdehyde dehydrogenase / glutarate-semialdehyde dehydrogenase: MU9_1191.
Crotonoyl-CoA => (S)-3-Hydroxybutanoyl-CoA. (S)-3-Hydroxybutanoyl-CoA <=> Crotonoyl-CoA + H2O (R03026, EC 4.2.1.17). Catalysed by 3-hydroxyacyl-CoA dehydrogenase / enoyl-CoA hydratase / 3-hydroxybutyryl-CoA epimerase: MU9_2599; 3-hydroxyacyl-CoA dehydrogenase / enoyl-CoA hydratase / 3-hydroxybutyryl-CoA epimerase / enoyl-CoA isomerase: MU9_771.
(S)-3-Hydroxybutanoyl-CoA <=> Acetoacetyl-CoA. (S)-3-Hydroxybutanoyl-CoA + NAD+ <=> Acetoacetyl-CoA + NADH + H+ (R01975, EC 1.1.1.35). Catalysed by 3-hydroxyacyl-CoA dehydrogenase / enoyl-CoA hydratase / 3-hydroxybutyryl-CoA epimerase: MU9_2599; 3-hydroxyacyl-CoA dehydrogenase / enoyl-CoA hydratase / 3-hydroxybutyryl-CoA epimerase / enoyl-CoA isomerase: MU9_771.
Acetoacetyl-CoA => Acetyl-CoA. 2 Acetyl-CoA <=> CoA + Acetoacetyl-CoA (R00238, EC 2.3.1.9). Catalysed by acetyl-CoA C-acetyltransferase: MU9_369.
[Dihydrolipoyllysine-residue succinyltransferase] S-glutaryldihydrolipoyllysine => Glutaryl-CoA. Glutaryl-CoA + Enzyme N6-(dihydrolipoyl)lysine <=> CoA + [Dihydrolipoyllysine-residue succinyltransferase] S-glutaryldihydrolipoyllysine (R02571, EC 2.3.1.61). Catalysed by 2-oxoglutarate dehydrogenase E2 component (dihydrolipoamide succinyltransferase): MU9_1387.
Enzyme N6-(dihydrolipoyl)lysine => Enzyme N6-(lipoyl)lysine. Enzyme N6-(dihydrolipoyl)lysine + NAD+ <=> Enzyme N6-(lipoyl)lysine + NADH + H+ (R07618, EC 1.8.1.4). Catalysed by dihydrolipoyl dehydrogenase: MU9_3035.
Acetoacetate + Butanoyl-CoA => Acetoacetyl-CoA. Butanoyl-CoA + Acetoacetate <=> Butanoic acid + Acetoacetyl-CoA (R01365, EC 2.8.3.9). Catalysed by acetate CoA/acetoacetate CoA-transferase alpha subunit: MU9_372; acetate CoA/acetoacetate CoA-transferase beta subunit: MU9_371.
4-Trimethylammoniobutanal => 4-Trimethylammoniobutanoate. 4-Trimethylammoniobutanal + NAD+ + H2O <=> 4-Trimethylammoniobutanoate + NADH + H+ (R03283, EC 1.2.1.3). Catalysed by aldehyde dehydrogenase (NAD+): MU9_76.
